Organism: Microbispora catharanthi. Proteins placed by automatic annotation (unreviewed entries).

Sub-pathway: UMP from uracil
Step 1 of 1: uracil phosphoribosyltransferase (EC 2.4.2.9). Genes: upp (FH610_017450, A0A5N6BUY4)
  UMP + diphosphate = 5-phospho-alpha-D-ribose 1-diphosphate + uracil [RHEA:13017]

Pathway: UMP biosynthesis via salvage pathway (pyrimidine metabolism) in Microbispora catharanthi.
